A KEGG organism pathway
Organism: Thioalkalivibrio nitratireducens (Prokaryotes > Bacteria > other Gammaproteobacteria > Thioalkalivibrio)
Derived from the reference map by orthology, which does not show that the pathway is active here.

[Reaction sequence 1]
(1) Acetyl-[acyl-carrier protein] + Malonyl-[acyl-carrier protein] => Acetoacetyl-[acp]. Acetyl-[acyl-carrier protein] + Malonyl-[acyl-carrier protein] <=> Acetoacetyl-[acp] + CO2 + Acyl-carrier protein (R04355, EC 2.3.1.179). Catalysed by 3-oxoacyl-[acyl-carrier-protein] synthase II: fabF_[H] (TVNIR_1583).
(2) Acetoacetyl-[acp] <=> (3R)-3-Hydroxybutanoyl-[acyl-carrier protein]. (3R)-3-Hydroxybutanoyl-[acyl-carrier protein] + NADP+ <=> Acetoacetyl-[acp] + NADPH + H+ (R04533, EC 1.1.1.100). Catalysed by 3-oxoacyl-[acyl-carrier protein] reductase: fabG_[H] (TVNIR_1581), TVNIR_2307.
(3) (3R)-3-Hydroxybutanoyl-[acyl-carrier protein] <=> But-2-enoyl-[acyl-carrier protein]. (3R)-3-Hydroxybutanoyl-[acyl-carrier protein] <=> But-2-enoyl-[acyl-carrier protein] + H2O (R04428, EC 4.2.1.59). Catalysed by 3-hydroxyacyl-[acyl-carrier protein] dehydratase / trans-2-decenoyl-[acyl-carrier protein] isomerase: fabA_[H] (TVNIR_2372); 3-hydroxyacyl-[acyl-carrier-protein] dehydratase: fabZ_[H] (TVNIR_1961).
(4) But-2-enoyl-[acyl-carrier protein] <=> Butyryl-[acp]. Butyryl-[acp] + NAD+ <=> But-2-enoyl-[acyl-carrier protein] + NADH + H+ (R04429, EC 1.3.1.9). Catalysed by enoyl-[acyl-carrier protein] reductase I: fabI_[H] (TVNIR_2729). Alternatively: Butyryl-[acp] + NADP+ <=> But-2-enoyl-[acyl-carrier protein] + NADPH + H+ (R04430, EC 1.3.1.10). Catalysed by enoyl-[acyl-carrier protein] reductase I: fabI_[H].
(5) Butyryl-[acp] + Malonyl-[acyl-carrier protein] => 3-Oxohexanoyl-[acp]. Butyryl-[acp] + Malonyl-[acyl-carrier protein] <=> 3-Oxohexanoyl-[acp] + CO2 + Acyl-carrier protein (R04952, EC 2.3.1.179). Catalysed by 3-oxoacyl-[acyl-carrier-protein] synthase II: fabF_[H].
(6) 3-Oxohexanoyl-[acp] <=> (3R)-3-Hydroxyhexanoyl-[acyl-carrier protein]. (3R)-3-Hydroxyhexanoyl-[acyl-carrier protein] + NADP+ <=> 3-Oxohexanoyl-[acp] + NADPH + H+ (R04953, EC 1.1.1.100). Catalysed by 3-oxoacyl-[acyl-carrier protein] reductase: fabG_[H], TVNIR_2307.
(7) (3R)-3-Hydroxyhexanoyl-[acyl-carrier protein] <=> trans-Hex-2-enoyl-[acp]. (3R)-3-Hydroxyhexanoyl-[acyl-carrier protein] <=> trans-Hex-2-enoyl-[acp] + H2O (R04954, EC 4.2.1.59). Catalysed by 3-hydroxyacyl-[acyl-carrier protein] dehydratase / trans-2-decenoyl-[acyl-carrier protein] isomerase: fabA_[H]; 3-hydroxyacyl-[acyl-carrier-protein] dehydratase: fabZ_[H].
(8) trans-Hex-2-enoyl-[acp] <=> Hexanoyl-[acp]. Hexanoyl-[acp] + NAD+ <=> trans-Hex-2-enoyl-[acp] + NADH + H+ (R04955, EC 1.3.1.9). Catalysed by enoyl-[acyl-carrier protein] reductase I: fabI_[H]. Alternatively: Hexanoyl-[acp] + NADP+ <=> trans-Hex-2-enoyl-[acp] + NADPH + H+ (R04956, EC 1.3.1.10). Catalysed by enoyl-[acyl-carrier protein] reductase I: fabI_[H].
(9) Hexanoyl-[acp] + Malonyl-[acyl-carrier protein] => 3-Oxooctanoyl-[acp]. Hexanoyl-[acp] + Malonyl-[acyl-carrier protein] <=> 3-Oxooctanoyl-[acp] + CO2 + Acyl-carrier protein (R04957, EC 2.3.1.179). Catalysed by 3-oxoacyl-[acyl-carrier-protein] synthase II: fabF_[H].
(10) 3-Oxooctanoyl-[acp] <=> (3R)-3-Hydroxyoctanoyl-[acyl-carrier protein]. (3R)-3-Hydroxyoctanoyl-[acyl-carrier protein] + NADP+ <=> 3-Oxooctanoyl-[acp] + NADPH + H+ (R04536, EC 1.1.1.100). Catalysed by 3-oxoacyl-[acyl-carrier protein] reductase: fabG_[H], TVNIR_2307.
(11) (3R)-3-Hydroxyoctanoyl-[acyl-carrier protein] <=> trans-Oct-2-enoyl-[acp]. (3R)-3-Hydroxyoctanoyl-[acyl-carrier protein] <=> trans-Oct-2-enoyl-[acp] + H2O (R04537, EC 4.2.1.59). Catalysed by 3-hydroxyacyl-[acyl-carrier protein] dehydratase / trans-2-decenoyl-[acyl-carrier protein] isomerase: fabA_[H]; 3-hydroxyacyl-[acyl-carrier-protein] dehydratase: fabZ_[H].
(12) trans-Oct-2-enoyl-[acp] <=> Octanoyl-[acp]. Octanoyl-[acp] + NAD+ <=> trans-Oct-2-enoyl-[acp] + NADH + H+ (R04958, EC 1.3.1.9). Catalysed by enoyl-[acyl-carrier protein] reductase I: fabI_[H]. Alternatively: Octanoyl-[acp] + NADP+ <=> trans-Oct-2-enoyl-[acp] + NADPH + H+ (R04959, EC 1.3.1.10). Catalysed by enoyl-[acyl-carrier protein] reductase I: fabI_[H].
(13) Octanoyl-[acp] + Malonyl-[acyl-carrier protein] => 3-Oxodecanoyl-[acp]. Octanoyl-[acp] + Malonyl-[acyl-carrier protein] <=> 3-Oxodecanoyl-[acp] + CO2 + Acyl-carrier protein (R04960, EC 2.3.1.179). Catalysed by 3-oxoacyl-[acyl-carrier-protein] synthase II: fabF_[H].
(14) 3-Oxodecanoyl-[acp] <=> (3R)-3-Hydroxydecanoyl-[acyl-carrier protein]. (3R)-3-Hydroxydecanoyl-[acyl-carrier protein] + NADP+ <=> 3-Oxodecanoyl-[acp] + NADPH (R04534, EC 1.1.1.100). Catalysed by 3-oxoacyl-[acyl-carrier protein] reductase: fabG_[H], TVNIR_2307.
(15) (3R)-3-Hydroxydecanoyl-[acyl-carrier protein] <=> trans-Dec-2-enoyl-[acp]. (3R)-3-Hydroxydecanoyl-[acyl-carrier protein] <=> trans-Dec-2-enoyl-[acp] + H2O (R04535, EC 4.2.1.59). Catalysed by 3-hydroxyacyl-[acyl-carrier protein] dehydratase / trans-2-decenoyl-[acyl-carrier protein] isomerase: fabA_[H]; 3-hydroxyacyl-[acyl-carrier-protein] dehydratase: fabZ_[H].
(16) trans-Dec-2-enoyl-[acp] <=> Decanoyl-[acp]. Decanoyl-[acp] + NAD+ <=> trans-Dec-2-enoyl-[acp] + NADH + H+ (R04961, EC 1.3.1.9). Catalysed by enoyl-[acyl-carrier protein] reductase I: fabI_[H]. Alternatively: Decanoyl-[acp] + NADP+ <=> trans-Dec-2-enoyl-[acp] + NADPH + H+ (R04962, EC 1.3.1.10). Catalysed by enoyl-[acyl-carrier protein] reductase I: fabI_[H].
(17) Decanoyl-[acp] + Malonyl-[acyl-carrier protein] => 3-Oxododecanoyl-[acp]. Decanoyl-[acp] + Malonyl-[acyl-carrier protein] <=> 3-Oxododecanoyl-[acp] + CO2 + Acyl-carrier protein (R04963, EC 2.3.1.179). Catalysed by 3-oxoacyl-[acyl-carrier-protein] synthase II: fabF_[H].
(18) 3-Oxododecanoyl-[acp] <=> (3R)-3-Hydroxydodecanoyl-[acyl-carrier protein]. (3R)-3-Hydroxydodecanoyl-[acyl-carrier protein] + NADP+ <=> 3-Oxododecanoyl-[acp] + NADPH + H+ (R04964, EC 1.1.1.100). Catalysed by 3-oxoacyl-[acyl-carrier protein] reductase: fabG_[H], TVNIR_2307.
(19) (3R)-3-Hydroxydodecanoyl-[acyl-carrier protein] <=> trans-Dodec-2-enoyl-[acp]. (3R)-3-Hydroxydodecanoyl-[acyl-carrier protein] <=> trans-Dodec-2-enoyl-[acp] + H2O (R04965, EC 4.2.1.59). Catalysed by 3-hydroxyacyl-[acyl-carrier protein] dehydratase / trans-2-decenoyl-[acyl-carrier protein] isomerase: fabA_[H]; 3-hydroxyacyl-[acyl-carrier-protein] dehydratase: fabZ_[H].
(20) trans-Dodec-2-enoyl-[acp] <=> Dodecanoyl-[acyl-carrier protein]. Dodecanoyl-[acyl-carrier protein] + NAD+ <=> trans-Dodec-2-enoyl-[acp] + NADH + H+ (R04724, EC 1.3.1.9). Catalysed by enoyl-[acyl-carrier protein] reductase I: fabI_[H]. Alternatively: Dodecanoyl-[acyl-carrier protein] + NADP+ <=> trans-Dodec-2-enoyl-[acp] + NADPH + H+ (R04725, EC 1.3.1.10). Catalysed by enoyl-[acyl-carrier protein] reductase I: fabI_[H].
(21) Dodecanoyl-[acyl-carrier protein] + Malonyl-[acyl-carrier protein] => 3-Oxotetradecanoyl-[acp]. Dodecanoyl-[acyl-carrier protein] + Malonyl-[acyl-carrier protein] <=> 3-Oxotetradecanoyl-[acp] + CO2 + Acyl-carrier protein (R04726, EC 2.3.1.179). Catalysed by 3-oxoacyl-[acyl-carrier-protein] synthase II: fabF_[H].
(22) 3-Oxotetradecanoyl-[acp] <=> (3R)-3-Hydroxytetradecanoyl-[acyl-carrier protein]. (3R)-3-Hydroxytetradecanoyl-[acyl-carrier protein] + NADP+ <=> 3-Oxotetradecanoyl-[acp] + NADPH + H+ (R04566, EC 1.1.1.100). Catalysed by 3-oxoacyl-[acyl-carrier protein] reductase: fabG_[H], TVNIR_2307.
(23) (3R)-3-Hydroxytetradecanoyl-[acyl-carrier protein] <=> trans-Tetradec-2-enoyl-[acp]. (3R)-3-Hydroxytetradecanoyl-[acyl-carrier protein] <=> trans-Tetradec-2-enoyl-[acp] + H2O (R04568, EC 4.2.1.59). Catalysed by 3-hydroxyacyl-[acyl-carrier protein] dehydratase / trans-2-decenoyl-[acyl-carrier protein] isomerase: fabA_[H]; 3-hydroxyacyl-[acyl-carrier-protein] dehydratase: fabZ_[H].
(24) trans-Tetradec-2-enoyl-[acp] <=> Tetradecanoyl-[acp]. Tetradecanoyl-[acp] + NAD+ <=> trans-Tetradec-2-enoyl-[acp] + NADH + H+ (R04966, EC 1.3.1.9). Catalysed by enoyl-[acyl-carrier protein] reductase I: fabI_[H]. Alternatively: Tetradecanoyl-[acp] + NADP+ <=> trans-Tetradec-2-enoyl-[acp] + NADPH + H+ (R04967, EC 1.3.1.10). Catalysed by enoyl-[acyl-carrier protein] reductase I: fabI_[H].
(25) Tetradecanoyl-[acp] + Malonyl-[acyl-carrier protein] => 3-Oxohexadecanoyl-[acp]. Tetradecanoyl-[acp] + Malonyl-[acyl-carrier protein] <=> 3-Oxohexadecanoyl-[acp] + CO2 + Acyl-carrier protein (R04968, EC 2.3.1.179). Catalysed by 3-oxoacyl-[acyl-carrier-protein] synthase II: fabF_[H].
(26) 3-Oxohexadecanoyl-[acp] <=> (3R)-3-Hydroxypalmitoyl-[acyl-carrier protein]. (3R)-3-Hydroxypalmitoyl-[acyl-carrier protein] + NADP+ <=> 3-Oxohexadecanoyl-[acp] + NADPH + H+ (R04543, EC 1.1.1.100). Catalysed by 3-oxoacyl-[acyl-carrier protein] reductase: fabG_[H], TVNIR_2307.
(27) (3R)-3-Hydroxypalmitoyl-[acyl-carrier protein] <=> trans-Hexadec-2-enoyl-[acp]. (3R)-3-Hydroxypalmitoyl-[acyl-carrier protein] <=> trans-Hexadec-2-enoyl-[acp] + H2O (R04544, EC 4.2.1.59). Catalysed by 3-hydroxyacyl-[acyl-carrier protein] dehydratase / trans-2-decenoyl-[acyl-carrier protein] isomerase: fabA_[H]; 3-hydroxyacyl-[acyl-carrier-protein] dehydratase: fabZ_[H].
(28) trans-Hexadec-2-enoyl-[acp] <=> Hexadecanoyl-[acp]. Hexadecanoyl-[acp] + NAD+ <=> trans-Hexadec-2-enoyl-[acp] + NADH + H+ (R04969, EC 1.3.1.9). Catalysed by enoyl-[acyl-carrier protein] reductase I: fabI_[H]. Alternatively: Hexadecanoyl-[acp] + NADP+ <=> trans-Hexadec-2-enoyl-[acp] + NADPH + H+ (R04970, EC 1.3.1.10). Catalysed by enoyl-[acyl-carrier protein] reductase I: fabI_[H].

[Reaction sequence 2 (genes listed for only part of it)]
(1) Acetyl-CoA <=> Malonyl-CoA. ATP + Acetyl-CoA + HCO3- <=> ADP + Orthophosphate + Malonyl-CoA (R00742, EC 6.4.1.2). Catalysed by acetyl-CoA carboxylase, biotin carboxylase subunit: accC_[H] (TVNIR_0473); acetyl-CoA carboxylase carboxyl transferase subunit alpha: accA_[H] (TVNIR_1892); acetyl-CoA carboxylase carboxyl transferase subunit beta: accD_[H] (TVNIR_1222); acetyl-CoA carboxylase biotin carboxyl carrier protein: accB_[H] (TVNIR_0474).
(2) Malonyl-CoA => Malonyl-[acyl-carrier protein]. Malonyl-CoA + Acyl-carrier protein <=> CoA + Malonyl-[acyl-carrier protein] (R01626, EC 2.3.1.39). Catalysed by [acyl-carrier-protein] S-malonyltransferase: fabD_[H] (TVNIR_1580).
(3) From the substrate of step 1: Acetyl-CoA => Acetyl-[acyl-carrier protein]. Reaction R01624. No gene is listed for this step.
(4) Acetyl-[acyl-carrier protein] + Malonyl-[acyl-carrier protein] => Acetoacetyl-[acp]. Reaction R04355 (fabF_[H]), as in step 1 of reaction sequence 1.
- Alternative to steps 3-4: Acetyl-CoA + Malonyl-[acyl-carrier protein] => Acetoacetyl-[acp]. Acetyl-CoA + Malonyl-[acyl-carrier protein] <=> Acetoacetyl-[acp] + CoA + CO2 (R10707, EC 2.3.1.180). Catalysed by 3-oxoacyl-[acyl-carrier-protein] synthase III: fabH_[H] (TVNIR_1375).

[Further reactions]
- Hexadecanoic acid => Palmitoyl-CoA. ATP + Hexadecanoic acid + CoA <=> AMP + Palmitoyl-CoA + Diphosphate (R01280, EC 6.2.1.3). Catalysed by long-chain-fatty-acid---CoA ligase: TVNIR_0881, TVNIR_1037, TVNIR_1095.
- Acyl-[acyl-carrier protein] + Malonyl-[acyl-carrier protein] => 3-Oxoacyl-[acyl-carrier protein]. Acyl-[acyl-carrier protein] + Malonyl-[acyl-carrier protein] <=> 3-Oxoacyl-[acyl-carrier protein] + CO2 + Acyl-carrier protein (R02768, EC 2.3.1.179). Catalysed by 3-oxoacyl-[acyl-carrier-protein] synthase II: fabF_[H].
- 3-Oxoacyl-[acyl-carrier protein] <=> (3R)-3-Hydroxyacyl-[acyl-carrier protein]. (3R)-3-Hydroxyacyl-[acyl-carrier protein] + NADP+ <=> 3-Oxoacyl-[acyl-carrier protein] + NADPH + H+ (R02767, EC 1.1.1.100). Catalysed by 3-oxoacyl-[acyl-carrier protein] reductase: fabG_[H], TVNIR_2307.
- (3R)-3-Hydroxyacyl-[acyl-carrier protein] <=> trans-2,3-Dehydroacyl-[acyl-carrier protein]. (3R)-3-Hydroxyacyl-[acyl-carrier protein] <=> trans-2,3-Dehydroacyl-[acyl-carrier protein] + H2O (R10208, EC 4.2.1.59). Catalysed by 3-hydroxyacyl-[acyl-carrier protein] dehydratase / trans-2-decenoyl-[acyl-carrier protein] isomerase: fabA_[H]; 3-hydroxyacyl-[acyl-carrier-protein] dehydratase: fabZ_[H].
- trans-2,3-Dehydroacyl-[acyl-carrier protein] <=> Acyl-[acyl-carrier protein]. Acyl-[acyl-carrier protein] + NAD+ <=> trans-2,3-Dehydroacyl-[acyl-carrier protein] + NADH + H+ (R01403, EC 1.3.1.9). Catalysed by enoyl-[acyl-carrier protein] reductase I: fabI_[H].
- trans-2,3-Dehydroacyl-[acyl-carrier protein] <=> Acyl-[acyl-carrier protein]. Acyl-[acyl-carrier protein] + NADP+ <=> trans-2,3-Dehydroacyl-[acyl-carrier protein] + NADPH + H+ (R01404, EC 1.3.1.10). Catalysed by enoyl-[acyl-carrier protein] reductase I: fabI_[H].
- Hexadecanoyl-[acp] + Malonyl-[acyl-carrier protein] => 3-Oxostearoyl-[acp]. Hexadecanoyl-[acp] + Malonyl-[acyl-carrier protein] <=> 3-Oxostearoyl-[acp] + Acyl-carrier protein + CO2 (R07762, EC 2.3.1.179). Catalysed by 3-oxoacyl-[acyl-carrier-protein] synthase II: fabF_[H].
- 3-Oxostearoyl-[acp] <=> (3R)-3-Hydroxyoctadecanoyl-[acyl-carrier protein]. 3-Oxostearoyl-[acp] + NADPH + H+ <=> (3R)-3-Hydroxyoctadecanoyl-[acyl-carrier protein] + NADP+ (R07763, EC 1.1.1.100). Catalysed by 3-oxoacyl-[acyl-carrier protein] reductase: fabG_[H], TVNIR_2307.
- (3R)-3-Hydroxyoctadecanoyl-[acyl-carrier protein] <=> (2E)-Octadecenoyl-[acp]. (3R)-3-Hydroxyoctadecanoyl-[acyl-carrier protein] <=> (2E)-Octadecenoyl-[acp] + H2O (R07764, EC 2.3.1.-, 4.2.1.-). Catalysed by 3-hydroxyacyl-[acyl-carrier-protein] dehydratase: fabZ_[H].
- (2E)-Octadecenoyl-[acp] <=> Octadecanoyl-[acyl-carrier protein]. (2E)-Octadecenoyl-[acp] + NADH + H+ <=> Octadecanoyl-[acyl-carrier protein] + NAD+ (R07765, EC 1.3.1.9). Catalysed by enoyl-[acyl-carrier protein] reductase I: fabI_[H].
- trans-Dec-2-enoyl-[acp] <=> cis-Dec-3-enoyl-[acp] (R07639, EC 5.3.3.14). Catalysed by 3-hydroxyacyl-[acyl-carrier protein] dehydratase / trans-2-decenoyl-[acyl-carrier protein] isomerase: fabA_[H].
- Long-chain fatty acid => Long-chain acyl-CoA. ATP + Long-chain fatty acid + CoA <=> AMP + Diphosphate + Long-chain acyl-CoA (R00390, EC 6.2.1.3). Catalysed by long-chain-fatty-acid---CoA ligase: TVNIR_0881, TVNIR_1037, TVNIR_1095.

[Compounds on the reference map, across all species]
Acetyl-CoA; Malonyl-CoA; Palmitoyl-CoA; Acyl-[acyl-carrier protein]; Acyl-carrier protein; Hexadecanoic acid; Malonate; Long-chain fatty acid; 3-Oxoacyl-[acyl-carrier protein]; trans-2,3-Dehydroacyl-[acyl-carrier protein]; (9Z)-Octadecenoic acid; Oleoyl-[acyl-carrier protein]; Malonyl-[acyl-carrier protein]; (3R)-3-Hydroxyacyl-[acyl-carrier protein]; Octadecanoic acid; Decanoic acid; Dodecanoic acid; Long-chain acyl-CoA; Acetyl-[acyl-carrier protein]; Octadecanoyl-[acyl-carrier protein]; cis-Dec-3-enoyl-[acp]; But-2-enoyl-[acyl-carrier protein]; (3R)-3-Hydroxybutanoyl-[acyl-carrier protein]; (3R)-3-Hydroxydecanoyl-[acyl-carrier protein]; (3R)-3-Hydroxyoctanoyl-[acyl-carrier protein]; (3R)-3-Hydroxypalmitoyl-[acyl-carrier protein]; (3R)-3-Hydroxytetradecanoyl-[acyl-carrier protein]; Dodecanoyl-[acyl-carrier protein]; Acetoacetyl-[acp]; Butyryl-[acp]; 3-Oxohexanoyl-[acp]; (3R)-3-Hydroxyhexanoyl-[acyl-carrier protein]; trans-Hex-2-enoyl-[acp]; Hexanoyl-[acp]; 3-Oxooctanoyl-[acp]; trans-Oct-2-enoyl-[acp]; Octanoyl-[acp]; 3-Oxodecanoyl-[acp]; trans-Dec-2-enoyl-[acp]; Decanoyl-[acp]; 3-Oxododecanoyl-[acp]; (3R)-3-Hydroxydodecanoyl-[acyl-carrier protein]; trans-Dodec-2-enoyl-[acp]; 3-Oxotetradecanoyl-[acp]; trans-Tetradec-2-enoyl-[acp]; Tetradecanoyl-[acp]; 3-Oxohexadecanoyl-[acp]; trans-Hexadec-2-enoyl-[acp]; Hexadecanoyl-[acp]; Octanoic acid; Tetradecanoic acid; (9Z)-Hexadecenoic acid; 3-Oxostearoyl-[acp]; (3R)-3-Hydroxyoctadecanoyl-[acyl-carrier protein]; (2E)-Octadecenoyl-[acp]; Hexadecenoyl-[acyl-carrier protein]; Long-chain acyl-[acyl-carrier protein]; n-7 Unsaturated acyl-[acyl-carrier protein]

The pathway described above: Fatty acid biosynthesis - Thioalkalivibrio nitratireducens
KEGG pathway tni00061
Class: Metabolism > Lipid metabolism

[Modules complete in this genome]
- beta-Oxidation, acyl-CoA synthesis (M00086)
- Fatty acid biosynthesis, initiation (M00082)
- Fatty acid biosynthesis, elongation (M00083)

[Related pathways]
- Citrate cycle (TCA cycle); Fatty acid degradation; Mycolic acid biosynthesis; beta-Alanine metabolism; Glycerolipid metabolism; Glycerophospholipid metabolism; Pyruvate metabolism; Lipoic acid metabolism
